Organism: Hydrogenovibrio thermophilus. Proteins placed by automatic annotation (unreviewed entries).

Sub-pathway: phenylpyruvate from prephenate
Step 1 of 1: prephenate dehydratase (EC 4.2.1.51); chorismate mutase (EC 5.4.99.5). Genes: pheA (EPV75_06570, A0A410H364)
  prephenate + H(+) = 3-phenylpyruvate + CO2 + H2O [RHEA:21648]
  chorismate = prephenate [RHEA:13897]

Pathway: L-phenylalanine biosynthesis (amino-acid biosynthesis) in Hydrogenovibrio thermophilus.
